Organism: Oryza sativa Japonica Group
Source: MapMan bin assignment (MapMan store resource 541)

ER (ERQC) machinery (22):
- LOC4335732 (calnexin homolog)
- LOC4341853 (heat shock 70 kDa protein 16)
- LOC4347551 (hsp70 nucleotide exchange factor FES1)
- LOC4330492 (heat shock 70 kDa protein 17)
- LOC9267167 (calreticulin-3)
- LOC4337984 (heat shock 70 kDa protein 15)
- LOC4334675 (calreticulin-like)
- LOC4330685 (alpha-mannosidase I MNS5)
- LOC_Os02g44510
- CRO1 (calreticulin-like)
- LOC4328607 (dnaJ protein P58IPK homolog A-like)
- LOC4351914 (dnaJ protein ERDJ7-like)
- P58B
- LOC4327149 (alpha-mannosidase I MNS4)
- LOC4337860 (dnaJ protein ERDJ3B-like)
- LOC4345684 (stromal cell-derived factor 2-like protein)
- LOC4334509 (calreticulin-2)
- LOC4338088 (mannosyl-oligosaccharide 1,2-alpha-mannosidase MNS3)
- LOC_Os03g18200
- LOC4325355 (heat shock 70 kDa protein 15)
- LOC4345160 (stromal cell-derived factor 2-like protein)
- LOC4339262 (calreticulin-3)

Ribosome-associated chaperone activities (10):
LOC_Os07g22450, LOC4334799, LOC4348929, LOC9270256, LOC4352284, LOC4326505, LOC4331347, LOC4338602, LOC4331439, LOC9268633

Mitochondrial Hsp70 chaperone system (7):
- LOC4330888 (heat shock 70 kDa protein, mitochondrial)
- LOC4331379 (heat shock 70 kDa protein, mitochondrial)
- LOC4339933 (chaperone protein dnaJ GFA2, mitochondrial)
- LOC4345316 (grpE protein homolog 2, mitochondrial)
- LOC4346621 (grpE protein homolog 2, mitochondrial)
- LOC4351608 (chaperone protein dnaJ GFA2, mitochondrial)
- LOC9270165 (heat shock 70 kDa protein, mitochondrial)

Plastidial Hsp70 chaperone system (7):
- LOC4329960 (uncharacterized LOC4329960)
- LOC4331058 (uncharacterized LOC4331058)
- LOC4335871 (uncharacterized LOC4335871)
- LOC4338354 (stromal 70 kDa heat shock-related protein, chloroplastic)
- LOC4338449 (chaperone protein dnaJ A7A, chloroplastic-like)
- LOC4338452 (chaperone protein dnaJ A7A, chloroplastic-like)
- LOC4351875 (stromal 70 kDa heat shock-related protein, chloroplastic)

Cytosolic Hsp70 chaperone system (29):
LOC4326364 LOC4327388 LOC4327432 LOC4329116 LOC4329657 LOC4330201 LOC4332080 LOC4332391 LOC4332413 LOC4332420 LOC4333580 LOC4334359 LOC4334598 LOC4334611 LOC4336584 LOC4337026 LOC4339012 LOC4339491 LOC4339609 LOC4339971 LOC4344726 LOC4345413 LOC4346080 LOC4346224 LOC4347450
LOC4347626 LOC4351208 LOC9268635 LOC_Os01g50700

Hsp90 chaperone system (19):
LOC4326682 LOC4330134 LOC4332979 LOC4333609 LOC4336524 LOC4340197 LOC4340199 LOC4340220 LOC4342077 LOC4345369 LOC4345893 LOC4345951 LOC4347356 LOC4347402 LOC4352339 LOC9267997 LOC_Os01g32930 LOC_Os09g30418 LOC_Os09g36420

Hsp60 chaperone system (16):
- chrsy.fgenesh.mrna.28
- LOC4327993 (ruBisCO large subunit-binding protein subunit beta, chloroplastic)
- LOC4330925 (20 kDa chaperonin, chloroplastic)
- LOC4331590 (chaperonin CPN60-1, mitochondrial)
- LOC4332912 (10 kDa chaperonin, mitochondrial)
- LOC4339466 (chaperonin CPN60-like 2, mitochondrial)
- LOC4339910 (ruBisCO large subunit-binding protein subunit beta, chloroplastic)
- LOC4340394 (20 kDa chaperonin, chloroplastic)
- LOC4344071 (10 kDa chaperonin, mitochondrial)
- LOC4347161 (20 kDa chaperonin, chloroplastic)
- LOC4348824 (chaperonin CPN60-1, mitochondrial)
- LOC4349426 (10 kDa chaperonin 1, chloroplastic)
- LOC4351976 (ruBisCO large subunit-binding protein subunit alpha, chloroplastic)
- LOC9268167 (ruBisCO large subunit-binding protein subunit alpha)
- LOC9270136 (ruBisCO large subunit-binding protein subunit alpha)
- LOC_Os06g09688

SmallHsp holdase chaperone activities (16):
- LOC4332361 (18.1 kDa class I heat shock protein-like)
- LOC4332237 (26.7 kDa heat shock protein, chloroplastic-like)
- LOC4325342 (18.0 kDa class II heat shock protein-like)
- LOC4328736 (19.0 kDa class II heat shock protein)
- LOC4339231 (22.3 kDa class VI heat shock protein-like)
- LOC4332363 (17.7 kDa class I heat shock protein-like)
- LOC4332357 (17.9 kDa class I heat shock protein-like)
- LOC4340661 (16.0 kDa heat shock protein, peroxisomal-like)
- LOC4325698 (16.9 kDa class I heat shock protein 2-like)
- LOC4325696 (16.9 kDa class I heat shock protein 3-like)
- LOC4335956 (23.2 kDa heat shock protein-like)
- LOC4325697 (16.9 kDa class I heat shock protein 1-like)
- LOC4340508 (26.2 kDa heat shock protein, mitochondrial)
- LOC4330786 (24.1 kDa heat shock protein, mitochondrial-like)
- LOC4330933 (18.6 kDa class III heat shock protein-like)
- LOC4332360 (17.4 kDa class I heat shock protein-like)

MapMan bin: Protein homeostasis > protein quality control
Identifier: 19.1
Parent bin: Protein homeostasis
Child terms with annotated genes: Protein homeostasis > protein quality control > ER Quality Control (ERQC) machinery (22); Protein homeostasis > protein quality control > ribosome-associated chaperone activities (10); Protein homeostasis > protein quality control > mitochondrial Hsp70 chaperone system (7); Protein homeostasis > protein quality control > plastidial Hsp70 chaperone system (7); Protein homeostasis > protein quality control > cytosolic  Hsp70 chaperone system (29); Protein homeostasis > protein quality control > Hsp90 chaperone system (19); Protein homeostasis > protein quality control > Hsp60 chaperone system (16); Protein homeostasis > protein quality control > smallHsp holdase chaperone activities (16)
